Organism: Arabidopsis thaliana
Source: MapMan bin assignment (MapMan store resource 532)

Genes assigned to this bin (1):
- MATR

MapMan bin: RNA processing > organelle machinery > pre-RNA splicing > mitochondrial RNA splicing > maturase (MatR)
Identifier: 16.6.1.2.1
Parent bin: RNA processing > organelle machinery > pre-RNA splicing > mitochondrial RNA splicing
